L-arginine biosynthesis in Rubrobacter xylanophilus DSM 9941

Class: Amino-acid biosynthesis. Proteins placed by automatic annotation (unreviewed entries).

Sub-pathway: N(2)-acetyl-L-ornithine from L-glutamate
Step 1 of 4: amino-acid N-acetyltransferase (EC 2.3.1.1); glutamate N-acetyltransferase (EC 2.3.1.35). Genes: argJ (Rxyl_2886, Q1AS31)
  L-glutamate + acetyl-CoA = N-acetyl-L-glutamate + CoA + H(+) [RHEA:24292]
  N(2)-acetyl-L-ornithine + L-glutamate = N-acetyl-L-glutamate + L-ornithine [RHEA:15349]
Step 4 of 4: acetylornithine transaminase (EC 2.6.1.11). Genes: argD (Rxyl_2888, Q1AS29)
  N(2)-acetyl-L-ornithine + 2-oxoglutarate = N-acetyl-L-glutamate 5-semialdehyde + L-glutamate [RHEA:18049]

Sub-pathway: carbamoyl phosphate from bicarbonate
Step 1 of 1: carbamoyl-phosphate synthase (glutamine-hydrolyzing) (EC 6.3.5.5). Genes: carA (Rxyl_1478, Q1AVY8)
  hydrogencarbonate + L-glutamine + 2 ATP + H2O = carbamoyl phosphate + L-glutamate + 2 ADP + phosphate + 2 H(+) [RHEA:18633]
  L-glutamine + H2O = L-glutamate + NH4(+) [RHEA:15889]

Sub-pathway: L-arginine from L-ornithine and carbamoyl phosphate
Step 3 of 3: argininosuccinate lyase (EC 4.3.2.1). Genes: argH (Rxyl_0979, Q1AXD3)
  2-(N(omega)-L-arginino)succinate = fumarate + L-arginine [RHEA:24020]

Not placed at a step:
Other members. Genes: argR (Rxyl_2884, Q1AS33)
